Proline biosynthesis in Parasaccharibacter apium G7 7 3c

Genome GCF_002079945.1 (Alphaproteobacteria); 2 of 4 orthologous groups present.

- ProA, Gamma-glutamyl phosphate reductase (COG0014; EC 1.2.1.41): B6V90_RS05535 (WP_081563442.1, 422 aa)
- ProC, Pyrroline-5-carboxylate reductase (COG0345; EC 1.5.1.2): B6V90_RS00890 (WP_043559257.1, 270 aa)
Not found in this genome: ProB (COG0263), OCDMu (COG2423)
